Pathway: IgSF CAM signaling - Ostrea edulis (European flat oyster)
KEGG pathway oed04517
Organism: Ostrea edulis (European flat oyster) (Eukaryotes > Animals > other Protostomes > Mollusks)
Genes are placed on KEGG's reference pathway by orthology. The organism may not use every step.

Interactions and regulation (reference wiring, genes placed by orthology):
* 125653307 [NRCAM]/125653308 [NRCAM] binds 125653307 [NRCAM]/125653308 [NRCAM].
* 125653307 [NRCAM]/125653308 [NRCAM] activates 125653306 [PLXNA] group (125653306 [PLXNA], 125655292 [PLXNA], 125655395 [PLXNA], 125655557 [PLXNA], 125655562 [PLXNA], 125656481 [PLXNA]) and 125671322 [ANK2].
* 125671322 [ANK2] binds 125648994 [SPTBN1_4_5]/125649793 [SPTBN1_4_5]/125678988 [SPTAN].
* 125670532 [PTK2] activates 125661566 [SRC]/125669516 [SRC].
* 125661566 [SRC]/125669516 [SRC] activates 125645822 [RHOA] group (125645822 [RHOA], 125653897 [RHOA], 125670929 [RHOA], 130046899 [RHOA]).
* 125669931 [NTN1] binds 125669614 [UNC5].
* 125669614 [UNC5] activates 125681461 [PTPN11].
* 125661566 [SRC]/125669516 [SRC] activates 125669614 [UNC5] by phosphorylation.
* 125670532 [PTK2] activates 125669614 [UNC5] by phosphorylation.
* 125658315 [NCK1] activates 125649075 [CDC42] group (125649075 [CDC42], 125650046 [CDC42], 125650168 [CDC42], 125650685 [CDC42], 125650908 [CDC42], 125651039 [CDC42], 125651649 [CDC42], 125652292 [CDC42], 125652553 [CDC42], 125652760 [CDC42], 125678228 [CDC42]) and 125651278 [RAC1] group (125651278 [RAC1], 125651780 [RAC1], 125652368 [RAC1], 125658009 [RAC1], 125675700 [RAC1], 125683492 [RAC1]).
* 125653298 [PAK1]/125653299 [PAK1]/130046524 [PAK1] activates 125649075 [CDC42] group and 125651278 [RAC1] group.
* 125648918 [PLCG1] activates D-myo-Inositol 1,4,5-trisphosphate.
* 125659900 [SLIT2] binds 125679448 [ROBO2].
* 125679448 [ROBO2] activates 125654841 [SRGAP] and 125678913 [ABL1].
* 125679448 [ROBO2] inhibits 125652830 [AKT].
* 125678913 [ABL1] inhibits 125682496 [CTNNB1] by phosphorylation.
* 125654841 [SRGAP] inhibits 125649075 [CDC42] group and 125645822 [RHOA] group.
* 125652830 [AKT] inhibits 125682564 [GSK3B] by phosphorylation.
* 125682564 [GSK3B] inhibits 125682496 [CTNNB1] by phosphorylation.
* 125679448 [ROBO2] inhibits 125658315 [NCK1].
* 125654841 [SRGAP] inhibits the complex of 125672156 [MYH9s] + 125658074 [MYL12] group (125658074 [MYL12], 125683106 [MYL12], 125671256 [MYL9], 125646154 [MYL6]).
* 125658315 [NCK1] activates 125653298 [PAK1]/125653299 [PAK1]/130046524 [PAK1].
* 125653298 [PAK1]/125653299 [PAK1]/130046524 [PAK1] activates 125663589 [ACTB_G1] group (125663589 [ACTB_G1], 125663591 [ACTB_G1], 125669554 [ACTB_G1], 125669555 [ACTB_G1], 125669556 [ACTB_G1], 125669557 [ACTB_G1], 125669558 [ACTB_G1], 125669559 [ACTB_G1], 125669568 [ACTB_G1], 125669569 [ACTB_G1], 125672087 [ACTB_G1], 125672088 [ACTB_G1], 125678595 [ACTB_G1], 125680777 [ACTB_G1], 125680778 [ACTB_G1], 125683093 [ACTB_G1], 125683094 [ACTB_G1], 130046417 [ACTB_G1], 130046474 [ACTB_G1], 130046570 [ACTB_G1], 130046860 [ACTB_G1]).
* 125678729 [NPHS1] activates 125658315 [NCK1].
* 125649075 [CDC42] group activates 125668060 [BAIAP2].
* 125668060 [BAIAP2] indirectly activates 125663589 [ACTB_G1] group.
* 125669845 [PXN] inhibits 125645538 [ARF6]/125652519 [ARF6].
* 125645538 [ARF6]/125652519 [ARF6] activates 125651278 [RAC1] group.
* 125678729 [NPHS1] binds 125678729 [NPHS1] and 125679452 [KIRREL].
* 125679452 [KIRREL] activates 125658315 [NCK1].
* 125679452 [KIRREL] binds 125678729 [NPHS1] and 125679452 [KIRREL].
* 125653897 [RHOA] group (125645822 [RHOA], 125653897 [RHOA], 125670929 [RHOA], 130046899 [RHOA], 125651278 [RAC1], 125651780 [RAC1], 125652368 [RAC1], 125658009 [RAC1], 125675700 [RAC1], 125683492 [RAC1]) indirectly activates 125670532 [PTK2] and 125669845 [PXN].
* 125648918 [PLCG1] indirectly activates Calcium cation.

Genes:
* 125653307: neuroglian-like isoform X1 [K06756]
* 125653308: neuroglian-like isoform X1 [K06756]
* 125671322: uncharacterized protein LOC125671322 isoform X1 [K09255]
* 125678988: spectrin alpha chain-like isoform X1 [K06114]
* 125648994: spectrin beta chain-like isoform X1 [K06115]
* 125649793: spectrin alpha chain, non-erythrocytic 1-like isoform X1 [K06115]
* 125663589: actin-1-like isoform X1 [K05692]
* 125663591: uncharacterized protein LOC125663591 isoform X1 [K05692]
* 125669554: actin-like isoform X1 [K05692]
* 125669555: actin-like isoform X1 [K05692]
* 125669556: actin, cytoplasmic 1 [K05692]
* 125669557: actin [K05692]
* 125669558: actin, cytoplasmic-like [K05692]
* 125669559: actin-like [K05692]
* 125669568: actin, cytoplasmic 1-like isoform X1 [K05692]
* 125669569: actin [K05692]
* 125672087: actin-5-like isoform X1 [K05692]
* 125672088: actin, cytoplasmic-like [K05692]
* 125678595: actin, adductor muscle [K05692]
* 125680777: actin-5-like [K05692]
* 125680778: actin, cytoplasmic-like [K05692]
* 125683093: actin-5-like [K05692]
* 125683094: actin-1-like [K05692]
* 130046417: actin, cytoplasmic-like [K05692]
* 130046474: actin-2-like [K05692]
* 130046570: actin-1-like isoform X1 [K05692]
* 130046860: actin-5-like [K05692]
* 125653306: plexin-A4-like isoform X1 [K06820]
* 125655292: plexin-A4-like isoform X1 [K06820]
* 125655395: plexin-A4-like isoform X1 [K06820]
* 125655557: plexin-B-like isoform X1 [K06820]
* 125655562: plexin-B-like isoform X1 [K06820]
* 125656481: plexin-B-like [K06820]
* 125653995: tubulin alpha-8 chain-like [K07374]
* 125666705: tubulin alpha-1A chain [K07374]
* 125666711: tubulin alpha-1A chain-like isoform X1 [K07374]
* 125670116: tubulin alpha-1A chain-like [K07374]
* 125670790: tubulin alpha-1A chain-like [K07374]
* 125678297: tubulin alpha chain, testis-specific isoform X2 [K07374]
* 130046245: tubulin alpha-1A chain-like [K07374]
* 130050918: tubulin alpha-1A chain-like [K07374]
* 125657931: tubulin beta chain [K07375]
* 125658178: tubulin beta chain-like [K07375]
* 125669778: tubulin beta chain-like [K07375]
* 125678298: tubulin beta chain-like [K07375]
* 125678316: tubulin beta chain-like [K07375]
* 125659022: fibroblast growth factor receptor 4-like isoform X1 [K04362; EC 2.7.10.1]
* 125678344: neural cell adhesion molecule 1-like isoform X1 [K06491]
* 125678060: amyloid-beta precursor-like protein isoform X1 [K04520]
* 125647011: neurexin-4-like [K07380]
* 125651914: potassium voltage-gated channel subfamily
* 125654812: potassium voltage-gated channel subfamily
* 125655250: potassium voltage-gated channel subfamily
* 125683049: potassium voltage-gated channel subfamily
* 125669931: netrin-1-like isoform X1 [K06843]
* 125670532: focal adhesion kinase 1-like isoform X1 [K05725; EC 2.7.10.2]
* 125661566: tyrosine-protein kinase Yes-like isoform X1 [K05704; EC 2.7.10.2]
* 125669516: tyrosine-protein kinase SRK2 isoform X1 [K05704; EC 2.7.10.2]
* 125645822: transforming protein RhoA-like [K04513]
* 125653897: ras-like GTP-binding protein RHO [K04513]
* 125670929: ras-like GTP-binding protein Rho1 [K04513]
* 130046899: ras-like GTP-binding protein Rho1 [K04513]
* 125658315: cytoplasmic protein NCK2-like [K07365]
* 125653298: serine/threonine-protein kinase PAK 1-like isoform X2 [K04409; EC 2.7.11.1]
* 125653299: serine/threonine-protein kinase Pak-like isoform X1 [K04409; EC 2.7.11.1]
* 130046524: serine/threonine-protein kinase Pak-like [K04409; EC 2.7.11.1]
* 125649075: uncharacterized protein LOC125649075 [K04393]
* 125650046: uncharacterized protein LOC125650046 [K04393]
* 125650168: cell division control protein 42 homolog [K04393]
* 125650685: uncharacterized protein LOC125650685 [K04393]
* 125650908: cdc42 homolog [K04393]
* 125651039: cdc42 homolog [K04393]
* 125651649: cdc42 homolog [K04393]
* 125652292: cdc42 homolog [K04393]
* 125652553: cdc42 homolog [K04393]
* 125652760: cdc42 homolog [K04393]
* 125678228: cdc42 homolog [K04393]
* 125651278: uncharacterized protein LOC125651278 [K04392]
* 125651780: rho-related protein racL-like [K04392]
* 125652368: rho-related protein racL-like [K04392]
* 125658009: ras-related C3 botulinum toxin substrate 2-like isoform X1 [K04392]
* 125675700: ras-related protein Rac1-like [K04392]
* 125683492: ras-related protein ced-10-like isoform X1 [K04392]
* 125648918: 1-phosphatidylinositol 4,5-bisphosphate phosphodiesterase gamma-1-like isoform X1 [K01116; EC 3.1.4.11]
* 125669614: netrin receptor UNC5C-like isoform X1 [K07521]
* 125681461: tyrosine-protein phosphatase non-receptor type 11-like isoform X1 [K07293; EC 3.1.3.48]
* 125659900: slit homolog 2 protein-like isoform X1 [K06839]
* 125679448: roundabout homolog 1-like isoform X3 [K06754]
* 125654841: SLIT-ROBO Rho GTPase-activating protein 1-like isoform X5 [K07526]
* 125678913: tyrosine-protein kinase ABL1-like isoform X1 [K06619; EC 2.7.10.2]
* 125652830: RAC-gamma serine/threonine-protein kinase-like isoform X1 [K04456; EC 2.7.11.1]
* 125682564: glycogen synthase kinase-3 beta-like [K03083; EC 2.7.11.26]
* 125682496: catenin beta-like isoform X1 [K02105]
* 125668653: CDK5 and ABL1 enzyme substrate 1-like isoform X1 [K28621]
* 125678729: nephrin-like isoform X1 [K24496]
* 125672156: myosin heavy chain, non-muscle isoform X2 [K10352]
* 125671256: myosin regulatory light polypeptide 9-like [K12755]
* 125658074: myosin regulatory light chain B, smooth adductor muscle-like isoform X1 [K12757]
* 125683106: myosin regulatory light chain 12A-like [K12757]
* 125646154: myosin-2 essential light chain-like isoform X2 [K12751]
* 125668060: brain-specific angiogenesis inhibitor 1-associated protein 2-like [K05627]
* 125669845: leupaxin-like isoform X1 [K05760]
* 125645538: ADP-ribosylation factor 6 [K07941]
* 125652519: uncharacterized protein LOC125652519 [K07941]
* 125679452: kin of IRRE-like protein 1 isoform X1 [K25874]
* 125650209: short transient receptor potential channel 7-like isoform X1 [K04969]
